Organism: Heterocephalus glaber
Source: Rat Genome Database Pathway Ontology annotations
Evidence codes: ISO sequence orthology

Genes annotated directly (3):
- Hcrt (hypocretin neuropeptide precursor): ISO PMID:17299454
- Hcrtr1 (hypocretin receptor 1): ISO PMID:17299454
- Hcrtr2 (hypocretin receptor 2): ISO PMID:17299454

Further genes annotated to more specific terms (2):
- Gnaq (G protein subunit alpha q)
- Gnai1 (G protein subunit alpha i1)

Pathway: orexin/hypocretin signaling pathway
The orexin/hypocretin signaling appears to play a role in the stimulation of food intake. Alterations of the system are associated with the narcolepsy sleep disorder.
Identifier: PW:0000583
Parent terms: is a peptide and protein hormone signaling pathway
Child terms with annotated genes: orexin/hypocretin signaling pathway via orexin/hypocretin receptor 1 (3); orexin/hypocretin signaling pathway via orexin/hypocretin receptor 2 (4)
